# Chromatin organisation > chromatin structure > DNA wrapping > histone (H4)

Organism: Phyllostachys edulis
Source: MapMan bin assignment (PLAZA 5.0)

Genes assigned to this bin (17):
PH02Gene00625, PH02Gene38016, PH02Gene19245, PH02Gene37025, PH02Gene04952, PH02Gene03110, PH02Gene03369, PH02Gene29523, PH02Gene01458, PH02Gene30297, PH02Gene29952, PH02Gene29950, PH02Gene23815, PH02Gene39762, PH02Gene00917, PH02Gene21590, PH02Gene02331

Identifier: 12.1.1.4
Parent bin: Chromatin organisation > chromatin structure > DNA wrapping
